Galactose metabolism in Pseudonocardia dioxanivorans CB1190
Subsystem of EMBL GEMs Pseudonocardia dioxanivorans CB1190, a genome-scale metabolic model of Pseudonocardia dioxanivorans CB1190. It holds 3 reactions and 1 gene.
The model file names no subsystems; reactions are grouped by the subsystem or pathway that their identifiers have in BiGG, VMH, KEGG or MetaCyc, so a group may be only a fragment of its pathway.

reaction | equation | compartment | EC | gene rule | PMID
Galactose 1 phosphate uridylyltransferase | Alpha-D-Galactose 1-phosphate + H+ + UTP ⇌ Diphosphate + UDPgalactose | cytosol | 2.7.7.64 | WP_013675754.1 | -
Beta-glucuronidase (tryptophanyl) | H2O + Tryptophanyl-beta-D-glucuronide → D-Glucuronate + H+ + L-Tryptophan | cytosol | - | - | -
Glucuronosyltransferase (tryptophanyl) | L-Tryptophan + UDP-D-glucuronate ⇌ UDP + Tryptophanyl-beta-D-glucuronide | cytosol | - | - | -